One subsystem of AGORA2 Corynebacterium efficiens YS 314, a genome-scale metabolic model of Corynebacterium efficiens YS 314, version 2.01: 3 reactions and 3 genes.

1. ATP:(R)-Glycerate 3-Phosphotransferase Ec:2.7.1.31
   ATP + D-glycerate => 3-Phospho-D-glycerate + ADP + proton  (cytosol)
   Genes: CE_RS01450 or CE_RS09855

2. Isocitrate:NADP+ Oxidoreductase (Decarboxylating) Ec:1.1.1.42
   Isocitrate + Nicotinamide adenine dinucleotide phosphate <=> oxalatosuccinate(3-) + proton + Nicotinamide adenine dinucleotide phosphate - reduced  (cytosol)
   Genes: CE_RS03540

3. Oxalosuccinate:NADP+ Oxidoreductase (Decarboxylating) Ec:1.1.1.42
   oxalatosuccinate(3-) + proton => 2-Oxoglutarate + Carbon dioxide  (cytosol)
   Genes: CE_RS03540

Genes: CE_RS03540, CE_RS01450, CE_RS09855

Subsystem: Unassigned